Pathway: Lipopolysaccharide biosynthesis - Erwinia persicina
KEGG pathway epe00540
Organism: Erwinia persicina (Prokaryotes > Bacteria > Enterobacteria > Erwinia)
Projected from a reference pathway through KEGG orthologs, so not all of it need apply to this organism.
Class: Metabolism > Glycan biosynthesis and metabolism

Lipopolysaccharide (LPS) is the major component of the outer membrane of Gram-negative bacteria consisting of three domains: a hydrophobic anchor called lipid A, a non-repeating core oligosaccharide (OS) and a repetitive glycan polymer called O-antigen or O-polysaccharide (O-PS). The enzymes for the biosynthesis of lipid A are well conserved among Gram-negative bacterial species. The core OS connecting lipid A with O-antigen is divided into inner and outer parts. Five core types, K-12 and R1-R4, are identified in Escherichia coli, with the common inner part composed of Kdo (ketodeoxyoctulosonic acid) and Hep (heptose) residues and the outer part made of various sugar residues. O-antigen is the most variable part used for serotyping of pathogenic Escherichia coli, where about 170 types are known. All three domains are involved in toxicity, pathogenicity, antimicrobial resistance and other activities.

KDO2-lipid A biosynthesis, Raetz pathway, LpxL-LpxM type (module M00060, complete in this genome)
1. UDP-N-acetyl-alpha-D-glucosamine => UDP-3-O-(3-hydroxytetradecanoyl)-N-acetylglucosamine. (3R)-3-Hydroxytetradecanoyl-[acyl-carrier protein] + UDP-N-acetyl-alpha-D-glucosamine <=> Acyl-carrier protein + UDP-3-O-(3-hydroxytetradecanoyl)-N-acetylglucosamine (R04567, EC 2.3.1.129). Catalysed by UDP-N-acetylglucosamine acyltransferase: CI789_14400.
2. UDP-3-O-(3-hydroxytetradecanoyl)-N-acetylglucosamine => UDP-3-O-(3-hydroxytetradecanoyl)-D-glucosamine. UDP-3-O-(3-hydroxytetradecanoyl)-N-acetylglucosamine + H2O <=> UDP-3-O-(3-hydroxytetradecanoyl)-D-glucosamine + Acetate (R04587, EC 3.5.1.108). Catalysed by UDP-3-O-[3-hydroxymyristoyl] N-acetylglucosamine deacetylase: CI789_14860.
3. UDP-3-O-(3-hydroxytetradecanoyl)-D-glucosamine => UDP-2,3-bis(3-hydroxytetradecanoyl)glucosamine. UDP-3-O-(3-hydroxytetradecanoyl)-D-glucosamine + (3R)-3-Hydroxytetradecanoyl-[acyl-carrier protein] <=> UDP-2,3-bis(3-hydroxytetradecanoyl)glucosamine + Acyl-carrier protein (R04550, EC 2.3.1.191). Catalysed by UDP-3-O-[3-hydroxymyristoyl] glucosamine N-acyltransferase: lpxD (CI789_14410).
4. UDP-2,3-bis(3-hydroxytetradecanoyl)glucosamine => Lipid X. UDP-2,3-bis(3-hydroxytetradecanoyl)glucosamine + H2O <=> UMP + Lipid X (R04549, EC 3.6.1.54). Catalysed by UDP-2,3-diacylglucosamine hydrolase: lpxH (CI789_13125).
5. UDP-2,3-bis(3-hydroxytetradecanoyl)glucosamine + Lipid X => Lipid A disaccharide. UDP-2,3-bis(3-hydroxytetradecanoyl)glucosamine + Lipid X <=> UDP + Lipid A disaccharide (R04606, EC 2.4.1.182). Catalysed by lipid-A-disaccharide synthase: CI789_14395.
6. Lipid A disaccharide => 2,3,2'3'-Tetrakis(3-hydroxytetradecanoyl)-D-glucosaminyl-1,6-beta-D-glucosamine 1,4'-bisphosphate. ATP + Lipid A disaccharide <=> ADP + 2,3,2'3'-Tetrakis(3-hydroxytetradecanoyl)-D-glucosaminyl-1,6-beta-D-glucosamine 1,4'-bisphosphate (R04657, EC 2.7.1.130). Catalysed by tetraacyldisaccharide 4'-kinase: CI789_11100.
7. 2,3,2'3'-Tetrakis(3-hydroxytetradecanoyl)-D-glucosaminyl-1,6-beta-D-glucosamine 1,4'-bisphosphate => 3-Deoxy-D-manno-octulosonyl-lipid IV(A). 2,3,2'3'-Tetrakis(3-hydroxytetradecanoyl)-D-glucosaminyl-1,6-beta-D-glucosamine 1,4'-bisphosphate + CMP-3-deoxy-D-manno-octulosonate <=> 3-Deoxy-D-manno-octulosonyl-lipid IV(A) + CMP (R04658, EC 2.4.99.12). Catalysed by 3-deoxy-D-manno-octulosonic-acid transferase: CI789_18265.
8. 3-Deoxy-D-manno-octulosonyl-lipid IV(A) => KDO2-lipid IVA. 3-Deoxy-D-manno-octulosonyl-lipid IV(A) + CMP-3-deoxy-D-manno-octulosonate <=> KDO2-lipid IVA + CMP (R05074, EC 2.4.99.13). Catalysed by 3-deoxy-D-manno-octulosonic-acid transferase: CI789_18265.
9. KDO2-lipid IVA => Lauroyl-KDO2-lipid IV(A). Dodecanoyl-[acyl-carrier protein] + KDO2-lipid IVA <=> Lauroyl-KDO2-lipid IV(A) + Acyl-carrier protein (R05146, EC 2.3.1.241). Catalysed by Kdo2-lipid IVA lauroyltransferase/acyltransferase: CI789_10525.
10. Lauroyl-KDO2-lipid IV(A) => KDO2-lipid A. Tetradecanoyl-[acp] + Lauroyl-KDO2-lipid IV(A) <=> KDO2-lipid A + Acyl-carrier protein (R05075, EC 2.3.1.243). Catalysed by lauroyl-Kdo2-lipid IVA myristoyltransferase: msbB (CI789_06565).

Further reactions
* 1-Dephospho-KDO2-lipid A => 1-PEtN-KDO2-lipid A. Phosphatidylethanolamine + 1-Dephospho-KDO2-lipid A <=> Diacylglycerol + 1-PEtN-KDO2-lipid A (R12202, EC 2.7.8.43). Catalysed by lipid A ethanolaminephosphotransferase: CI789_08895.
* Undecaprenyl phosphate alpha-L-Ara4N + 2,3,2'3'-Tetrakis(3-hydroxytetradecanoyl)-D-glucosaminyl-1,6-beta-D-glucosamine 1,4'-bisphosphate => Lipid IIA. Undecaprenyl phosphate alpha-L-Ara4N + 2,3,2'3'-Tetrakis(3-hydroxytetradecanoyl)-D-glucosaminyl-1,6-beta-D-glucosamine 1,4'-bisphosphate <=> Lipid IIA + di-trans,poly-cis-Undecaprenyl phosphate (R09773, EC 2.4.2.43). Catalysed by 4-amino-4-deoxy-L-arabinose transferase: CI789_12790.
* Lipid IIA => Lipid IIB. Palmitoylphosphatidylcholine + Lipid IIA <=> 2-Acyl-sn-glycero-3-phosphocholine + Lipid IIB (R12206, EC 2.3.1.251). Catalysed by lipid IVA palmitoyltransferase: CI789_12685.
* 2,3,2'3'-Tetrakis(3-hydroxytetradecanoyl)-D-glucosaminyl-1,6-beta-D-glucosamine 1,4'-bisphosphate => Lipid IVB. Palmitoylphosphatidylcholine + 2,3,2'3'-Tetrakis(3-hydroxytetradecanoyl)-D-glucosaminyl-1,6-beta-D-glucosamine 1,4'-bisphosphate <=> 2-Acyl-sn-glycero-3-phosphocholine + Lipid IVB (R12187, EC 2.3.1.251). Catalysed by lipid IVA palmitoyltransferase: CI789_12685.
* Undecaprenyl phosphate alpha-L-Ara4N + Lipid IVB => Lipid IIB. Undecaprenyl phosphate alpha-L-Ara4N + Lipid IVB <=> Lipid IIB + di-trans,poly-cis-Undecaprenyl phosphate (R12207, EC 2.4.2.43). Catalysed by 4-amino-4-deoxy-L-arabinose transferase: CI789_12790.
* Deacyl-lipid IVA => Deacyl-lipid IVB. Palmitoylphosphatidylcholine + Deacyl-lipid IVA <=> 2-Acyl-sn-glycero-3-phosphocholine + Deacyl-lipid IVB (R12200, EC 2.3.1.251). Catalysed by lipid IVA palmitoyltransferase: CI789_12685.
* KDO2-lipid IVA => (9Z)-Hexadec-9-enoyl-KDO2-lipid IV(A). Hexadecenoyl-[acyl-carrier protein] + KDO2-lipid IVA <=> (9Z)-Hexadec-9-enoyl-KDO2-lipid IV(A) + Acyl-carrier protein (R10906, EC 2.3.1.242). Catalysed by KDO2-lipid IV(A) palmitoleoyltransferase: CI789_20740.
* (9Z)-Hexadec-9-enoyl-KDO2-lipid IV(A) => Palmitoleoyl-myristoyl-KDO2-lipid A. Tetradecanoyl-[acp] + (9Z)-Hexadec-9-enoyl-KDO2-lipid IV(A) <=> Palmitoleoyl-myristoyl-KDO2-lipid A + Acyl-carrier protein (R12197, EC 2.3.1.243). Catalysed by lauroyl-Kdo2-lipid IVA myristoyltransferase: msbB.
* Undecaprenyl phosphate alpha-L-Ara4N + KDO2-lipid A => alpha-Kdo-(2->4)-alpha-Kdo-(2->6)-[4-P-L-Ara4N]-lipid A. KDO2-lipid A + Undecaprenyl phosphate alpha-L-Ara4N <=> alpha-Kdo-(2->4)-alpha-Kdo-(2->6)-[4-P-L-Ara4N]-lipid A + di-trans,poly-cis-Undecaprenyl phosphate (R09781, EC 2.4.2.43). Catalysed by 4-amino-4-deoxy-L-arabinose transferase: CI789_12790.
* KDO2-lipid A => KDO2-lipid A 1-diphosphate. di-trans,poly-cis-Undecaprenyl diphosphate + KDO2-lipid A <=> di-trans,poly-cis-Undecaprenyl phosphate + KDO2-lipid A 1-diphosphate (R11186, EC 2.7.4.29). Catalysed by Kdo2-lipid A phosphotransferase: CI789_03645.
* KDO2-lipid A => PEtN-KDO2-lipid A. Phosphatidylethanolamine + KDO2-lipid A <=> 1,2-Diacyl-sn-glycerol + PEtN-KDO2-lipid A (R11204, EC 2.7.8.42). Catalysed by KDO II ethanolaminephosphotransferase: CI789_19220.
* KDO2-lipid A => KDO2-lipid A 1-(2-aminoethyl diphosphate). Phosphatidylethanolamine + KDO2-lipid A <=> Diacylglycerol + KDO2-lipid A 1-(2-aminoethyl diphosphate) (R11555, EC 2.7.8.43). Catalysed by lipid A ethanolaminephosphotransferase: CI789_08895.
* KDO2-lipid A 1-(2-aminoethyl diphosphate) => KDO2-lipid A 1,4'-bis(2-aminoethyl diphosphate). Phosphatidylethanolamine + KDO2-lipid A 1-(2-aminoethyl diphosphate) <=> Diacylglycerol + KDO2-lipid A 1,4'-bis(2-aminoethyl diphosphate) (R11557, EC 2.7.8.43). Catalysed by lipid A ethanolaminephosphotransferase: CI789_08895.
* KDO2-lipid A => (S)-2-Hydroxymyristate-modified lipid A. KDO2-lipid A + 2-Oxoglutarate + Oxygen <=> (S)-2-Hydroxymyristate-modified lipid A + Succinate + CO2 (R12210, EC 1.14.11.-). Catalysed by beta-hydroxylase: CI789_09270, CI789_13830.
* KDO2-lipid A => C16-KDO2-lipid A. Palmitoylphosphatidylcholine + KDO2-lipid A <=> 2-Acyl-sn-glycero-3-phosphocholine + C16-KDO2-lipid A (R12211, EC 2.3.1.251). Catalysed by lipid IVA palmitoyltransferase: CI789_12685.
* D-Arabinose 5-phosphate => 3-Deoxy-D-manno-octulosonate 8-phosphate. 3-Deoxy-D-manno-octulosonate 8-phosphate + Orthophosphate <=> Phosphoenolpyruvate + D-Arabinose 5-phosphate + H2O (R03254, EC 2.5.1.55). Catalysed by 2-dehydro-3-deoxyphosphooctonate aldolase (KDO 8-P synthase): CI789_09425.
* 3-Deoxy-D-manno-octulosonate 8-phosphate => 3-Deoxy-D-manno-octulosonate. 3-Deoxy-D-manno-octulosonate 8-phosphate + H2O <=> 3-Deoxy-D-manno-octulosonate + Orthophosphate (R03350, EC 3.1.3.45). Catalysed by 3-deoxy-D-manno-octulosonate 8-phosphate phosphatase (KDO 8-P phosphatase): CI789_21000.
* 3-Deoxy-D-manno-octulosonate => CMP-3-deoxy-D-manno-octulosonate. CTP + 3-Deoxy-D-manno-octulosonate <=> Diphosphate + CMP-3-deoxy-D-manno-octulosonate (R03351, EC 2.7.7.38). Catalysed by 3-deoxy-manno-octulosonate cytidylyltransferase (CMP-KDO synthetase): CI789_11085.
* Sedoheptulose 7-phosphate <=> D-glycero-beta-D-manno-Heptose 7-phosphate (R05645, EC 5.3.1.28). Catalysed by D-sedoheptulose 7-phosphate isomerase: CI789_14075.
* D-glycero-beta-D-manno-Heptose 7-phosphate => D-glycero-beta-D-manno-Heptose 1,7-bisphosphate. ATP + D-glycero-beta-D-manno-Heptose 7-phosphate <=> ADP + D-glycero-beta-D-manno-Heptose 1,7-bisphosphate (R05646, EC 2.7.1.167). Catalysed by D-beta-D-heptose 7-phosphate kinase / D-beta-D-heptose 1-phosphate adenosyltransferase: CI789_21715.
* D-glycero-beta-D-manno-Heptose 1,7-bisphosphate => D-glycero-beta-D-manno-Heptose 1-phosphate. D-glycero-beta-D-manno-Heptose 1,7-bisphosphate + H2O <=> D-glycero-beta-D-manno-Heptose 1-phosphate + Orthophosphate (R05647, EC 3.1.3.82). Catalysed by D-glycero-D-manno-heptose 1,7-bisphosphate phosphatase: CI789_14290.
* D-glycero-beta-D-manno-Heptose 1-phosphate => ADP-D-glycero-beta-D-manno-heptose. ATP + D-glycero-beta-D-manno-Heptose 1-phosphate <=> Diphosphate + ADP-D-glycero-beta-D-manno-heptose (R05644, EC 2.7.7.70). Catalysed by D-beta-D-heptose 7-phosphate kinase / D-beta-D-heptose 1-phosphate adenosyltransferase: CI789_21715.
* ADP-D-glycero-beta-D-manno-heptose <=> ADP-L-glycero-beta-D-manno-heptose (R05176, EC 5.1.3.20). Catalysed by ADP-L-glycero-D-manno-heptose 6-epimerase: CI789_18200.
* Sedoheptulose 7-phosphate <=> D-glycero-alpha-D-manno-Heptose 7-phosphate (R09769, EC 5.3.1.28). Catalysed by D-sedoheptulose 7-phosphate isomerase: CI789_14075.
* D-glycero-alpha-D-manno-Heptose 1,7-bisphosphate => D-glycero-alpha-D-manno-Heptose 1-phosphate. D-glycero-alpha-D-manno-Heptose 1,7-bisphosphate + H2O <=> D-glycero-alpha-D-manno-Heptose 1-phosphate + Orthophosphate (R09771, EC 3.1.3.83). Catalysed by D-glycero-D-manno-heptose 1,7-bisphosphate phosphatase: CI789_14290.
* Octadecanoyl-[acyl-carrier protein] + H. pylori KDO2-lipid IVA <=> Stearoyl-KDO2-lipid IVA + Acyl-carrier protein (R12193, EC 2.3.1.-). Catalysed by Kdo2-lipid IVA lauroyltransferase/acyltransferase: CI789_10525.
* D-Arabinose 5-phosphate <=> D-Ribulose 5-phosphate (R01530, EC 5.3.1.13). Catalysed by arabinose-5-phosphate isomerase: CI789_21005.
* 3-Deoxy-D-manno-octulosonyl-lipid IV(A) + CMP-3-deoxy-D-manno-octulosonate <=> Di[3-deoxy-D-manno-octulosonyl]-lipid IV(A) + CMP (R06285, EC 2.4.99.13). Catalysed by 3-deoxy-D-manno-octulosonic-acid transferase: CI789_18265.

Other genes on the map
* CI789_18210: lipopolysaccharide heptosyltransferase 1 [K02841; EC 2.4.99.23]
* CI789_18205: ADP-heptose--LPS heptosyltransferase [K02843; EC 2.4.99.24]
* rfaQ (CI789_18240): putative lipopolysaccharide heptosyltransferase III [K02849; EC 2.4.99.25]
* CI789_18255: ADP-heptose--LPS heptosyltransferase [K02849; EC 2.4.99.25]
* CI789_18260: glycosyltransferase [K19354; EC 2.4.1.-]
* CI789_18245: glycosyl transferase family 1 [K02844; EC 2.4.1.-]
* CI789_18220: ligase [K02847; EC 2.4.99.26]

Modules complete in this genome
* KDO2-lipid A biosynthesis, Raetz pathway, LpxL-LpxM type (M00060)
